Menaquinone biosynthesis in Kytococcus sedentarius DSM 20547

Class: Quinol/quinone metabolism. Proteins placed by automatic annotation (unreviewed entries).

Sub-pathway: menaquinol from 1,4-dihydroxy-2-naphthoate
Step 1 of 2: 1,4-dihydroxy-2-naphthoate polyprenyltransferase (EC 2.5.1.74). Genes: menA (Ksed_24280, C7NFN5)
  an all-trans-polyprenyl diphosphate + 1,4-dihydroxy-2-naphthoate + H(+) = a 2-demethylmenaquinol + CO2 + diphosphate [RHEA:26478]
Step 2 of 2: demethylmenaquinone methyltransferase (EC 2.1.1.163). Genes: menG (Ksed_21420, C7NLD4)
  a 2-demethylmenaquinol + S-adenosyl-L-methionine = a menaquinol + S-adenosyl-L-homocysteine + H(+) [RHEA:42640]

Not placed at a step:
Member: o-succinylbenzoate synthase (EC 4.2.1.113). Genes: menC (Ksed_24140, C7NFM3)
  (1R,6R)-6-hydroxy-2-succinyl-cyclohexa-2,4-diene-1-carboxylate = 2-succinylbenzoate + H2O [RHEA:10196]
Member: 2-succinyl-5-enolpyruvyl-6-hydroxy-3-cyclohexene-1-carboxylic-acid synthase (EC 2.2.1.9). Genes: menD (Ksed_21440, C7NLD6)
  isochorismate + 2-oxoglutarate + H(+) = 5-enolpyruvoyl-6-hydroxy-2-succinyl-cyclohex-3-ene-1-carboxylate + CO2 [RHEA:25593]
Member: 1,4-dihydroxy-2-naphthoyl-CoA synthase (EC 4.1.3.36). Genes: menB (Ksed_24150, C7NFM4)
  2-succinylbenzoyl-CoA + H(+) = 1,4-dihydroxy-2-naphthoyl-CoA + H2O [RHEA:26562]
